LPS lipid A biosynthesis in Brachyspira hyodysenteriae WA1

Class: Bacterial outer membrane biogenesis. Proteins placed by automatic annotation (unreviewed entries).

Member: UDP-3-O-(3-hydroxymyristoyl)glucosamine N-acyltransferase (EC 2.3.1.191). Genes: lpxD (BHWA1_01374, A0A3B6V906)
  a UDP-3-O-[(3R)-3-hydroxyacyl]-alpha-D-glucosamine + a (3R)-hydroxyacyl-[ACP] = a UDP-2-N,3-O-bis[(3R)-3-hydroxyacyl]-alpha-D-glucosamine + holo-[ACP] + H(+) [RHEA:53836]
